Glycine biosynthesis in Desulfolutivibrio sulfodismutans

Class: Amino-acid biosynthesis. Proteins placed by automatic annotation (unreviewed entries).

Sub-pathway: glycine from L-serine
Step 1 of 1: glycine hydroxymethyltransferase (EC 2.1.2.1). Genes: glyA (G3N56_03055, A0A7K3NHP4), glyA (G3N56_14130, A0A7K3NNW0)
  (6R)-5,10-methylene-5,6,7,8-tetrahydrofolate + glycine + H2O = (6S)-5,6,7,8-tetrahydrofolate + L-serine [RHEA:15481]
